Organism: Brassica oleracea
Source: MapMan bin assignment (PLAZA 5.0)

Non-photorespiratory (9):
BolC8t49507H, BolC9t54238H, BolC7t46469H, BolC1t00446H, BolC3t20883H, BolC5t30393H, BolC8t49450H, BolC3t20334H, BolC3t17327H

Cysteine (11):
BolC1t02754H, BolC3t13985H, BolC3t18118H, BolC3t21633H, BolC4t22101H, BolC5t34155H, BolC6t36167H, BolC6t36830H, BolC8t48250H, BolC9t57683H, BolC9t58999H

Glycine (5):
BolC4t25782H, BolC5t30802H, BolC8t47604H, BolC8t47813H, BolC8t49769H

MapMan bin: Amino acid metabolism > biosynthesis > serine family
Identifier: 4.1.4
Parent bin: Amino acid metabolism > biosynthesis
Child terms with annotated genes: Amino acid metabolism > biosynthesis > serine family > non-photorespiratory serine (9); Amino acid metabolism > biosynthesis > serine family > cysteine (11); Amino acid metabolism > biosynthesis > serine family > glycine (5)
